One subsystem of EMBL GEMs Cobetia marina JCM 21022, a genome-scale metabolic model of Cobetia marina JCM 21022: 16 reactions and 9 genes.
The model file names no subsystems; reactions are grouped by the subsystem or pathway that their identifiers have in BiGG, VMH, KEGG or MetaCyc, so a group may be only a fragment of its pathway.

- L-Lysine + O2 → CO2 + H+ + H2O + 5-Aminopentanamide in the cytosol. Lysine oxygenase (EC 1.13.12.2), no gene assigned.
- H2O + 5-Aminopentanamide → 5-Aminopentanoate + Ammonia in the cytosol. APENTAMAH (EC 3.5.1.30), encoded by BFX80_RS03165 [WP_084207922_1].
- 2-Oxoglutarate + 5-Aminopentanoate ⇌ L-Glutamate + 5-Oxopentanoate in the cytosol. 5-aminopentanoate:2-oxoglutarate aminotransferase (EC 2.6.1.48), encoded by WP_084209701.1.
- L-Glutamate + 2 Oxoadipate ⇌ 2-Oxoglutarate + L 2 Aminoadipate in the cytosol. 2 aminoadipate transaminase (EC 2.6.1.39), no gene assigned.
- H2O + NAD+ + 5-Oxopentanoate → 2 H+ + NADH + Glutarate in the cytosol. Glutarate-semialdehyde:NAD+ oxidoreductase (EC 1.2.1.20), encoded by BFX80_RS15725 [WP_077378903_1] or BFX80_RS08025 [WP_084208524_1] or BFX80_RS13480 [WP_084209170_1].
- ATP + CoA + Glutarate → ADP + Phosphate + Glutaryl-CoA in the cytosol. Glutaryl-CoA synthetase (EC 6.2.1.6), encoded by sucD [WP_065392579_1].
- FAD + H+ + Glutaryl-CoA → Crotonoyl-CoA + CO2 + FADH2 in the cytosol. Glutaryl-CoA dehydrogenase (citosol) (EC 1.3.99.7), no gene assigned.
- L-Lysine ⇌ D-Lysine in the cytosol. Lysine racemase (EC 5.1.1.9), no gene assigned.
- Pyruvate + D-Lysine ⇌ D-Alanine + 6-Amino-2-oxohexanoate in the cytosol. D Lysinepyruvate aminotransferase, no gene assigned.
- 6-Amino-2-oxohexanoate ⇌ H2O + Delta1-Piperideine-2-carboxylate in the cytosol. PPD2CSPp spontaneous cyclization reaction, no gene assigned.
- H+ + NADPH + Delta1-Piperideine-2-carboxylate → NADP+ + L-Pipecolate in the cytosol. L PipecolateNADP 2 oxidoreductase (EC 1.5.1.21), encoded by WP_084209746.1.
- O2 + L-Pipecolate → H+ + Hydrogen peroxide + 2,3,4,5-Tetrahydropyridine-2-carboxylate in the cytosol. L Pipecolateoxygen 1 6 oxidoreductase (EC 1.5.3.7), no gene assigned.
- H+ + H2O + 2,3,4,5-Tetrahydropyridine-2-carboxylate ⇌ L 2 Aminoadipate 6 semialdehyde in the cytosol. AAPSAS (EC 1.2.1.31, 1.4.1.18), no gene assigned.
- H2O + NAD+ + L 2 Aminoadipate 6 semialdehyde → 2 H+ + NADH + L 2 Aminoadipate in the cytosol. L-aminoadipate-semialdehyde dehydrogenase (NADH) (EC 1.2.1.31), no gene assigned.
- H+ + 2 Oxoadipate + Lipoamide → CO2 + S-Glutaryldihydrolipoamide in the cytosol. 2 Oxoadipatelipoamde 2 oxidoreductase decarboxylating and acceptor succinylating (EC 1.2.4.2), encoded by odhB [WP_077379227_1].
- CoA + S-Glutaryldihydrolipoamide → Dihydrolipoamide + Glutaryl-CoA in the cytosol. Glutaryl CoAdihydrolipoamide S succinyltransferase (EC 2.3.1.61), encoded by BFX80_RS14920 [WP_077379225_1].

Subsystem: Lysine metabolism